DNA replication - Streptomyces avermitilis
KEGG pathway sma03030
Organism: Streptomyces avermitilis (Prokaryotes > Bacteria > Actinomycetota > Streptomyces)
Derived from the reference map by orthology, which does not show that the pathway is active here.
Class: Genetic Information Processing > Replication and repair

A complex network of interacting proteins and enzymes is required for DNA replication. Generally, DNA replication follows a multistep enzymatic pathway. At the DNA replication fork, a DNA helicase (DnaB or MCM complex) precedes the DNA synthetic machinery and unwinds the duplex parental DNA in cooperation with the SSB or RPA. On the leading strand, replication occurs continuously in a 5 to 3 direction, whereas on the lagging strand, DNA replication occurs discontinuously by synthesis and joining of short Okazaki fragments. In prokaryotes, the leading strand replication apparatus consists of a DNA polymerase (pol III core), a sliding clamp (beta), and a clamp loader (gamma delta complex). The DNA primase (DnaG) is needed to form RNA primers. Normally, during replication of the lagging-strand DNA template, an RNA primer is removed either by an RNase H or by the 5 to 3 exonuclease activity of DNA pol I, and the DNA ligase joins the Okazaki fragments. In eukaryotes, three DNA polymerases (alpha, delta, and epsilon) have been identified. DNA primase forms a permanent complex with DNA polymerase alpha. PCNA and RFC function as a clamp and a clamp loader. FEN 1 and RNase H1 remove the RNA from the Okazaki fragments and DNA ligase I joins the DNA.

## Genes
rnhA (SAVERM_1138): putative ribonuclease H [K03469; EC 3.1.26.4]
dnaQ3 (SAVERM_2147): putative DNA polymerase III epsilon subunit [K02342; EC 2.7.7.7]
rnhB (SAVERM_2453): putative ribonuclease HII [K03470; EC 3.1.26.4]
ligA (SAVERM_2748): putative DNA ligase [K01972; EC 6.5.1.2]
dnaN2 (SAVERM_3362): putative DNA polymerase III beta subunit [K02338; EC 2.7.7.7]
dnaZX (SAVERM_4150): putative DNA polymerase III gamma and tau subunit [K02343; EC 2.7.7.7]
dnaB (SAVERM_4284): putative replicative DNA helicase [K02314; EC 5.6.2.3]
ssb1 (SAVERM_4288): putative single-stranded DNA-binding protein [K03111]
dnaN1 (SAVERM_4317): putative DNA polymerase III beta subunit [K02338; EC 2.7.7.7]
holB (SAVERM_4623): putative DNA polymerase III delta prime subunit [K02341; EC 2.7.7.7]
ssb2 (SAVERM_5365): putative single-strand DNA-binding protein [K03111]
holA (SAVERM_5558): putative DNA polymerase III delta subunit [K02340; EC 2.7.7.7]
dnaG (SAVERM_5676): putative DNA primase [K02316; EC 2.7.7.101]
SAVERM_5877: putative bifunctional protein (ribonuclease H/phosphoglycerate mutase) [K22316; EC 3.1.26.4, 3.1.3.73]
dnaE1 (SAVERM_6143): putative DNA polymerase III alpha subunit [K02337; EC 2.7.7.7]
polA1 (SAVERM_6227): putative DNA polymerase I [K02335; EC 2.7.7.7]
dnaQ1 (SAVERM_6439): putative DNA polymerase III epsilon subunit [K02342; EC 2.7.7.7]
